IMP biosynthesis via de novo pathway in Candidatus Methanomassiliicoccus intestinalis Issoire-Mx1

Class: Purine metabolism. Proteins placed by automatic annotation (unreviewed entries).

Sub-pathway: 5-amino-1-(5-phospho-D-ribosyl)imidazole from N(2)-formyl-N(1)-(5-phospho-D-ribosyl)glycinamide
Step 1 of 2: phosphoribosylformylglycinamidine synthase (EC 6.3.5.3). Genes: purL (MMINT_18480, R9T8V5), purS (MMINT_18490, R9TBQ2)
  N(2)-formyl-N(1)-(5-phospho-beta-D-ribosyl)glycinamide + L-glutamine + ATP + H2O = 2-formamido-N(1)-(5-O-phospho-beta-D-ribosyl)acetamidine + L-glutamate + ADP + phosphate + H(+) [RHEA:17129]
Step 1 of 2: phosphoribosylformylglycinamidine synthase (EC 6.3.5.3); glutaminase (EC 3.5.1.2). Genes: purQ (MMINT_18470, R9T8Z8)
  N(2)-formyl-N(1)-(5-phospho-beta-D-ribosyl)glycinamide + L-glutamine + ATP + H2O = 2-formamido-N(1)-(5-O-phospho-beta-D-ribosyl)acetamidine + L-glutamate + ADP + phosphate + H(+) [RHEA:17129]
  L-glutamine + H2O = L-glutamate + NH4(+) [RHEA:15889]
Step 2 of 2: phosphoribosylformylglycinamidine cyclo-ligase (EC 6.3.3.1). Genes: purM (MMINT_19240, U5Q1Y2)
  2-formamido-N(1)-(5-O-phospho-beta-D-ribosyl)acetamidine + ATP = 5-amino-1-(5-phospho-beta-D-ribosyl)imidazole + ADP + phosphate + H(+) [RHEA:23032]

Sub-pathway: 5-amino-1-(5-phospho-D-ribosyl)imidazole-4-carboxylate from 5-amino-1-(5-phospho-D-ribosyl)imidazole (N5-CAIR route)
Step 2 of 2: 5-(carboxyamino)imidazole ribonucleotide mutase (EC 5.4.99.18). Genes: purE (MMINT_02590, R9T7R0)
  5-carboxyamino-1-(5-phospho-D-ribosyl)imidazole + H(+) = 5-amino-1-(5-phospho-D-ribosyl)imidazole-4-carboxylate [RHEA:13193]

Sub-pathway: 5-amino-1-(5-phospho-D-ribosyl)imidazole-4-carboxamide from 5-amino-1-(5-phospho-D-ribosyl)imidazole-4-carboxylate
Step 1 of 2: phosphoribosylaminoimidazolesuccinocarboxamide synthase (EC 6.3.2.6). Genes: purC (MMINT_15090, R9T794)
  5-amino-1-(5-phospho-D-ribosyl)imidazole-4-carboxylate + L-aspartate + ATP = (2S)-2-[5-amino-1-(5-phospho-beta-D-ribosyl)imidazole-4-carboxamido]succinate + ADP + phosphate + 2 H(+) [RHEA:22628]
Step 2 of 2: adenylosuccinate lyase (EC 4.3.2.2). Genes: MMINT_10940 (R9T6S6)
  (2S)-2-[5-amino-1-(5-phospho-beta-D-ribosyl)imidazole-4-carboxamido]succinate = 5-amino-1-(5-phospho-beta-D-ribosyl)imidazole-4-carboxamide + fumarate [RHEA:23920]
  N(6)-(1,2-dicarboxyethyl)-AMP = fumarate + AMP [RHEA:16853]

Sub-pathway: IMP from 5-formamido-1-(5-phospho-D-ribosyl)imidazole-4-carboxamide
Step 1 of 1: IMP cyclohydrolase (EC 3.5.4.10); phosphoribosylaminoimidazolecarboxamide formyltransferase (EC 2.1.2.3). Genes: MMINT_00450 (R9T711)
  IMP + H2O = 5-formamido-1-(5-phospho-D-ribosyl)imidazole-4-carboxamide [RHEA:18445]
  (6R)-10-formyltetrahydrofolate + 5-amino-1-(5-phospho-beta-D-ribosyl)imidazole-4-carboxamide = 5-formamido-1-(5-phospho-D-ribosyl)imidazole-4-carboxamide + (6S)-5,6,7,8-tetrahydrofolate [RHEA:22192]

Sub-pathway: N(1)-(5-phospho-D-ribosyl)glycinamide from 5-phospho-alpha-D-ribose 1-diphosphate
Step 1 of 2: amidophosphoribosyltransferase (EC 2.4.2.14). Genes: purF (MMINT_03370, R9T4U7)
  5-phospho-beta-D-ribosylamine + L-glutamate + diphosphate = 5-phospho-alpha-D-ribose 1-diphosphate + L-glutamine + H2O [RHEA:14905]
Step 2 of 2: phosphoribosylamine--glycine ligase (EC 6.3.4.13). Genes: purD (MMINT_19510, R9TBZ3)
  5-phospho-beta-D-ribosylamine + glycine + ATP = N(1)-(5-phospho-beta-D-ribosyl)glycinamide + ADP + phosphate + H(+) [RHEA:17453]
